Cellular respiration > oxidative phosphorylation > cytochrome c reductase complex > component QCR10
Dioscorea dumetorum, MapMan bin assignment (PLAZA 5.0)

Identifier: 2.4.3.9
Parent bin: Cellular respiration > oxidative phosphorylation > cytochrome c reductase complex

Genes assigned to this bin (2):
- DDU059G0335
- DDU022G0012
